A KEGG organism pathway
Organism: Pseudoalteromonas lipolytica (Prokaryotes > Bacteria > other Gammaproteobacteria > Pseudoalteromonas)
Derived from the reference map by orthology, which does not show that the pathway is active here.

## Reaction sequence 1
1. Nitrate => Nitrite. Nitrite + Acceptor + H2O <=> Nitrate + Reduced acceptor (R00798, EC 1.7.99.-). Catalysed by nitrate reductase / nitrite oxidoreductase, alpha subunit: D0907_14050; nitrate reductase / nitrite oxidoreductase, beta subunit: narH (D0907_14055); nitrate reductase gamma subunit: narI (D0907_14065). Alternatively: Nitrate + Hydroquinone <=> Nitrite + Quinone + H2O (R09497, EC 1.7.5.1). Catalysed by nitrate reductase / nitrite oxidoreductase, alpha subunit: D0907_14050; nitrate reductase / nitrite oxidoreductase, beta subunit: narH; nitrate reductase gamma subunit: narI.
2. Nitrite => Ammonia. Ammonia + 3 NAD+ + 2 H2O <=> Nitrite + 3 NADH + 3 H+ (R00787, EC 1.7.1.15). Catalysed by nitrite reductase (NADH) large subunit: D0907_18210; nitrite reductase (NADH) small subunit: nirD (D0907_18215).

## Reaction sequence 2 (genes listed for only part of it)
1. Nitrate <=> Nitrite. Reaction R00798 (D0907_14050, narH, narI), as in step 1 of reaction sequence 1.
2. Nitrite => Nitric oxide. Reaction R00783 or R00785. No gene is listed for this step.
3. Nitric oxide => Nitrous oxide. 2 Nitric oxide + 2 Ferrocytochrome c + 2 H+ <=> Nitrous oxide + 2 Ferricytochrome c + H2O (R00294, EC 1.7.2.5). Catalysed by nitric oxide reductase subunit B: D0907_01305.
4. Nitrous oxide => Nitrogen. Nitrogen + 2 Ferricytochrome c + H2O <=> Nitrous oxide + 2 Ferrocytochrome c + 2 H+ (R02804, EC 1.7.2.4). Catalysed by nitrous-oxide reductase: D0907_16790.

## Further reactions
Ammonia => L-Glutamine. ATP + L-Glutamate + Ammonia <=> ADP + Orthophosphate + L-Glutamine (R00253, EC 6.3.1.2). Catalysed by glutamine synthetase: D0907_01280.
L-Glutamate <=> Ammonia. L-Glutamate + NAD+ + H2O <=> 2-Oxoglutarate + Ammonia + NADH + H+ (R00243, EC 1.4.1.2). Catalysed by glutamate dehydrogenase: D0907_07575.
L-Glutamate <=> Ammonia. L-Glutamate + NADP+ + H2O <=> 2-Oxoglutarate + Ammonia + NADPH + H+ (R00248, EC 1.4.1.13, 1.4.1.4). Catalysed by glutamate dehydrogenase (NADP+): D0907_08845; glutamate synthase (NADPH) large chain: D0907_09965; glutamate synthase (NADPH) small chain: D0907_09960.
L-Glutamine => L-Glutamate. 2 L-Glutamate + NADP+ <=> L-Glutamine + 2-Oxoglutarate + NADPH + H+ (R00114, EC 1.4.1.13). Catalysed by glutamate synthase (NADPH) large chain: D0907_09965; glutamate synthase (NADPH) small chain: D0907_09960.
CO2 => HCO3-. HCO3- + H+ <=> CO2 + H2O (R10092, EC 4.2.1.1). Catalysed by carbonic anhydrase: D0907_02065.
2-Nitropropane => Nitrite. Ethylnitronate + Oxygen + Reduced FMN <=> Acetaldehyde + Nitrite + FMN + H2O (R00025, EC 1.13.12.16). Catalysed by nitronate monooxygenase: D0907_12950.

## Other genes on the map
D0907_13925: NarK family nitrate/nitrite MFS transporter [K02575]
D0907_13950: NarK/NasA family nitrate transporter [K02575]
D0907_13980: antiporter [K02575]

Name of this pathway: Nitrogen metabolism - Pseudoalteromonas lipolytica
KEGG pathway pdj00910
Class: Metabolism > Energy metabolism

## Modules complete in this genome
Dissimilatory nitrate reduction, nitrate => ammonia (M00530)
